Inositol phosphate metabolism - Rhodococcus pseudokoreensis
KEGG pathway rpsk00562
Organism: Rhodococcus pseudokoreensis (Prokaryotes > Bacteria > Actinomycetota > Rhodococcus)
The steps and any description are KEGG's general ones. This genome's genes are matched to them by orthology.
Class: Metabolism > Carbohydrate metabolism

## Reactions
- 1D-myo-Inositol 3-phosphate => myo-Inositol. 1D-myo-Inositol 3-phosphate + H2O <=> myo-Inositol + Orthophosphate (R01187, EC 3.1.3.25). Catalysed by myo-inositol-1(or 4)-monophosphatase: JWS13_07400, JWS13_41105.
- 1-Phosphatidyl-D-myo-inositol => Inositol 1-phosphate. 1-Phosphatidyl-D-myo-inositol + H2O <=> Inositol 1-phosphate + 1,2-Diacyl-sn-glycerol (R03332, EC 3.1.4.3). Catalysed by phospholipase C: JWS13_32885.
- Inositol 1-phosphate => myo-Inositol. Inositol 1-phosphate + H2O <=> myo-Inositol + Orthophosphate (R01185, EC 3.1.3.25). Catalysed by myo-inositol-1(or 4)-monophosphatase: JWS13_07400, JWS13_41105.
- myo-Inositol <=> 2,4,6/3,5-Pentahydroxycyclohexanone. myo-Inositol + NAD+ <=> 2,4,6/3,5-Pentahydroxycyclohexanone + NADH + H+ (R01183, EC 1.1.1.18). Catalysed by myo-inositol 2-dehydrogenase / D-chiro-inositol 1-dehydrogenase: JWS13_15260, JWS13_15275, JWS13_15720, iolG (JWS13_19845), JWS13_23670, JWS13_39460.
- 2,4,6/3,5-Pentahydroxycyclohexanone <=> 3D-3,5/4-Trihydroxycyclohexane-1,2-dione. 2,4,6/3,5-Pentahydroxycyclohexanone <=> 3D-3,5/4-Trihydroxycyclohexane-1,2-dione + H2O (R02782, EC 4.2.1.44). Catalysed by inosose dehydratase: JWS13_15280, JWS13_39420, JWS13_39465, JWS13_43815.
- 3D-3,5/4-Trihydroxycyclohexane-1,2-dione => 5-Deoxy-D-glucuronate. 3D-3,5/4-Trihydroxycyclohexane-1,2-dione + H2O <=> 5-Deoxy-D-glucuronate (R08603, EC 3.7.1.22). Catalysed by 3D-(3,5/4)-trihydroxycyclohexane-1,2-dione acylhydrolase (decyclizing): iolD (JWS13_15240), iolD (JWS13_39470).
- 5-Deoxy-D-glucuronate <=> 2-Deoxy-5-keto-D-gluconic acid (R08503, EC 5.3.1.30). Catalysed by 5-deoxy-glucuronate isomerase: iolB (JWS13_39475).
- 2-Deoxy-5-keto-D-gluconic acid => 2-Deoxy-5-keto-D-gluconic acid 6-phosphate. 2-Deoxy-5-keto-D-gluconic acid + ATP <=> 2-Deoxy-5-keto-D-gluconic acid 6-phosphate + ADP (R05661, EC 2.7.1.92). Catalysed by 5-dehydro-2-deoxygluconokinase: iolC (JWS13_39485).
- 3-Oxopropanoate => Acetyl-CoA. 3-Oxopropanoate + CoA + NAD+ <=> Acetyl-CoA + CO2 + NADH + H+ (R00705, EC 1.2.1.18, 1.2.1.27). Catalysed by malonate-semialdehyde dehydrogenase (acetylating) / methylmalonate-semialdehyde dehydrogenase: JWS13_15405, JWS13_20395, JWS13_20795, JWS13_30420, JWS13_38270, JWS13_39450.
- 3-Oxopropanoate => Acetyl-CoA. 3-Oxopropanoate + CoA + NADP+ <=> Acetyl-CoA + CO2 + NADPH + H+ (R00706, EC 1.2.1.18). Catalysed by malonate-semialdehyde dehydrogenase (acetylating) / methylmalonate-semialdehyde dehydrogenase: JWS13_15405, JWS13_20395, JWS13_20795, JWS13_30420, JWS13_38270, JWS13_39450.
- Glycerone phosphate => D-Glyceraldehyde 3-phosphate. D-Glyceraldehyde 3-phosphate <=> Glycerone phosphate (R01015, EC 5.3.1.1). Catalysed by triosephosphate isomerase (TIM): JWS13_06615.
- 1D-myo-Inositol 3-phosphate => 1-Phosphatidyl-1D-myo-inositol 3-phosphate. 1D-myo-Inositol 3-phosphate + CDP-diacylglycerol <=> 1-Phosphatidyl-1D-myo-inositol 3-phosphate + CMP (R13328, EC 2.7.8.-). Catalysed by phosphatidylinositol phosphate synthase: JWS13_07120.
- myo-Inositol 4-phosphate => myo-Inositol. myo-Inositol 4-phosphate + H2O <=> myo-Inositol + Orthophosphate (R01186, EC 3.1.3.25). Catalysed by myo-inositol-1(or 4)-monophosphatase: JWS13_07400, JWS13_41105.
- D-Glucose 6-phosphate <=> 1D-myo-Inositol 3-phosphate (R07324, EC 5.5.1.4). Catalysed by myo-inositol-1-phosphate synthase: JWS13_26445.
- 1D-chiro-Inositol <=> 1-Keto-D-chiro-inositol. 1D-chiro-Inositol + NAD+ <=> 1-Keto-D-chiro-inositol + NADH + H+ (R09951, EC 1.1.1.369). Catalysed by myo-inositol 2-dehydrogenase / D-chiro-inositol 1-dehydrogenase: JWS13_15260, JWS13_15275, JWS13_15720, iolG, JWS13_23670, JWS13_39460.
